One subsystem of KBase model GCF_000017505.1, a genome-scale metabolic model of Anaeromyxobacter sp. Fw109-5: 8 reactions and 6 genes.
The model file names no subsystems; reactions are grouped by the subsystem or pathway that their identifiers have in BiGG, VMH, KEGG or MetaCyc, so a group may be only a fragment of its pathway.

reaction | equation | compartment | EC | gene rule | PMID
acetyl-CoA:3-methyl-2-oxobutanoate C-acetyltransferase (thioester-hydrolysing, carboxymethyl-forming) | H2O + Acetyl-CoA + 3-Methyl-2-oxobutanoate → CoA + H+ + 2-Isopropylmalate | cytosol | 2.3.3.13, 4.1.3.12 | ANAE109_RS09555 | -
2-Isopropylmalate hydro-lyase | 2-Isopropylmalate ⇌ H2O + 2-Isopropylmaleate | cytosol | 4.2.1.33 | ANAE109_RS09565 or ANAE109_RS09560 or (ANAE109_RS09565 and ANAE109_RS09560) | -
3-Isopropylmalate hydro-lyase | 3-Isopropylmalate ⇌ H2O + 2-Isopropylmaleate | cytosol | 4.2.1.33 | ANAE109_RS09565 or ANAE109_RS09560 or (ANAE109_RS09565 and ANAE109_RS09560) | -
(S)-2-Aceto-2-hydroxybutanoate:NADP+ oxidoreductase (isomerizing) | 2-Aceto-2-hydroxybutanoate ⇌ (R)-3-Hydroxy-3-methyl-2-oxopentanoate | cytosol | 1.1.1.86, 5.4.99.3 | ANAE109_RS09580 | -
(R)-2,3-Dihydroxy-3-methylpentanoate:NADP+ oxidoreductase (isomerizing) | NADP + 2,3-Dihydroxy-3-methylvalerate ⇌ NADPH + H+ + (R)-3-Hydroxy-3-methyl-2-oxopentanoate | cytosol | 1.1.1.86 | ANAE109_RS09580 | -
3-Isopropylmalate:NAD+ oxidoreductase | NAD + 3-Isopropylmalate ⇌ NADH + H+ + 2-isopropyl-3-oxosuccinate | cytosol | 1.1.1.85 | ANAE109_RS08935 | -
(R)-2,3-Dihydroxy-3-methylpentanoate hydro-lyase | 2,3-Dihydroxy-3-methylvalerate → H2O + 3MOP | cytosol | 4.2.1.9 | ANAE109_RS21915 | -
(R)-2,3-Dihydroxy-3-methylbutanoate:NADP+ oxidoreductase (isomerizing) | NADP + 2,3-Dihydroxy-isovalerate ⇌ NADPH + H+ + 2-Oxo-3-hydroxyisovalerate | cytosol | 1.1.1.86 | ANAE109_RS09580 | -

Subsystem: Valine, leucine and isoleucine biosynthesis